IMP biosynthesis via de novo pathway in Sphingorhabdus lacus

Class: Purine metabolism. Proteins placed by automatic annotation (unreviewed entries).

Sub-pathway: IMP from 5-formamido-1-(5-phospho-D-ribosyl)imidazole-4-carboxamide
Step 1 of 1: IMP cyclohydrolase (EC 3.5.4.10); phosphoribosylaminoimidazolecarboxamide formyltransferase (EC 2.1.2.3). Genes: purH (EUU25_13070, A0A6I6LBP3)
  IMP + H2O = 5-formamido-1-(5-phospho-D-ribosyl)imidazole-4-carboxamide [RHEA:18445]
  (6R)-10-formyltetrahydrofolate + 5-amino-1-(5-phospho-beta-D-ribosyl)imidazole-4-carboxamide = 5-formamido-1-(5-phospho-D-ribosyl)imidazole-4-carboxamide + (6S)-5,6,7,8-tetrahydrofolate [RHEA:22192]

Sub-pathway: N(1)-(5-phospho-D-ribosyl)glycinamide from 5-phospho-alpha-D-ribose 1-diphosphate
Step 1 of 2: amidophosphoribosyltransferase (EC 2.4.2.14). Genes: purF (EUU25_05545, A0A6I6L7R6)
  5-phospho-beta-D-ribosylamine + L-glutamate + diphosphate = 5-phospho-alpha-D-ribose 1-diphosphate + L-glutamine + H2O [RHEA:14905]
Step 2 of 2: phosphoribosylamine--glycine ligase (EC 6.3.4.13). Genes: purD (EUU25_10695, A0A6I6LAB5)
  5-phospho-beta-D-ribosylamine + glycine + ATP = N(1)-(5-phospho-beta-D-ribosyl)glycinamide + ADP + phosphate + H(+) [RHEA:17453]

Sub-pathway: N(2)-formyl-N(1)-(5-phospho-D-ribosyl)glycinamide from N(1)-(5-phospho-D-ribosyl)glycinamide (10-formyl THF route)
Step 1 of 1: phosphoribosylglycinamide formyltransferase 1 (EC 2.1.2.2). Genes: purN (EUU25_05795, A0A6I6LCH2)
  N(1)-(5-phospho-beta-D-ribosyl)glycinamide + (6R)-10-formyltetrahydrofolate = N(2)-formyl-N(1)-(5-phospho-beta-D-ribosyl)glycinamide + (6S)-5,6,7,8-tetrahydrofolate + H(+) [RHEA:15053]

Sub-pathway: N(2)-formyl-N(1)-(5-phospho-D-ribosyl)glycinamide from N(1)-(5-phospho-D-ribosyl)glycinamide (formate route)
Step 1 of 1: phosphoribosylglycinamide formyltransferase 2 (EC 6.3.1.21). Genes: purT (EUU25_13830, A0A6I6LC45)
  N(1)-(5-phospho-beta-D-ribosyl)glycinamide + formate + ATP = N(2)-formyl-N(1)-(5-phospho-beta-D-ribosyl)glycinamide + ADP + phosphate + H(+) [RHEA:24829]

Sub-pathway: 5-amino-1-(5-phospho-D-ribosyl)imidazole from N(2)-formyl-N(1)-(5-phospho-D-ribosyl)glycinamide
Step 1 of 2: phosphoribosylformylglycinamidine synthase (EC 6.3.5.3). Genes: purS (EUU25_00030, A0A6I6L1X2), purL (EUU25_13740, A0A6I6L5S5)
  N(2)-formyl-N(1)-(5-phospho-beta-D-ribosyl)glycinamide + L-glutamine + ATP + H2O = 2-formamido-N(1)-(5-O-phospho-beta-D-ribosyl)acetamidine + L-glutamate + ADP + phosphate + H(+) [RHEA:17129]
Step 1 of 2: phosphoribosylformylglycinamidine synthase (EC 6.3.5.3); glutaminase (EC 3.5.1.2). Genes: purQ (EUU25_00025, A0A6I6L482)
  N(2)-formyl-N(1)-(5-phospho-beta-D-ribosyl)glycinamide + L-glutamine + ATP + H2O = 2-formamido-N(1)-(5-O-phospho-beta-D-ribosyl)acetamidine + L-glutamate + ADP + phosphate + H(+) [RHEA:17129]
  L-glutamine + H2O = L-glutamate + NH4(+) [RHEA:15889]
Step 2 of 2: phosphoribosylformylglycinamidine cyclo-ligase (EC 6.3.3.1). Genes: purM (EUU25_05790, A0A6I6L7A2)
  2-formamido-N(1)-(5-O-phospho-beta-D-ribosyl)acetamidine + ATP = 5-amino-1-(5-phospho-beta-D-ribosyl)imidazole + ADP + phosphate + H(+) [RHEA:23032]

Sub-pathway: 5-amino-1-(5-phospho-D-ribosyl)imidazole-4-carboxylate from 5-amino-1-(5-phospho-D-ribosyl)imidazole (N5-CAIR route)
Step 1 of 2: 5-(carboxyamino)imidazole ribonucleotide synthase (EC 6.3.4.18). Genes: purK (EUU25_11760, A0A6I6L4Y5)
  5-amino-1-(5-phospho-beta-D-ribosyl)imidazole + hydrogencarbonate + ATP = 5-carboxyamino-1-(5-phospho-D-ribosyl)imidazole + ADP + phosphate + 2 H(+) [RHEA:19317]
Step 2 of 2: 5-(carboxyamino)imidazole ribonucleotide mutase (EC 5.4.99.18). Genes: purE (EUU25_11765, A0A6I6L855)
  5-carboxyamino-1-(5-phospho-D-ribosyl)imidazole + H(+) = 5-amino-1-(5-phospho-D-ribosyl)imidazole-4-carboxylate [RHEA:13193]

Sub-pathway: 5-amino-1-(5-phospho-D-ribosyl)imidazole-4-carboxamide from 5-amino-1-(5-phospho-D-ribosyl)imidazole-4-carboxylate
Step 1 of 2: phosphoribosylaminoimidazolesuccinocarboxamide synthase (EC 6.3.2.6). Genes: purC (EUU25_00040, A0A6I6L4S6)
  5-amino-1-(5-phospho-D-ribosyl)imidazole-4-carboxylate + L-aspartate + ATP = (2S)-2-[5-amino-1-(5-phospho-beta-D-ribosyl)imidazole-4-carboxamido]succinate + ADP + phosphate + 2 H(+) [RHEA:22628]
Step 2 of 2: adenylosuccinate lyase (EC 4.3.2.2). Genes: EUU25_03575 (A0A6I6LBY0)
  N(6)-(1,2-dicarboxyethyl)-AMP = fumarate + AMP [RHEA:16853]
  (2S)-2-[5-amino-1-(5-phospho-beta-D-ribosyl)imidazole-4-carboxamido]succinate = 5-amino-1-(5-phospho-beta-D-ribosyl)imidazole-4-carboxamide + fumarate [RHEA:23920]

Sub-pathway: formate from 10-formyl-5,6,7,8-tetrahydrofolate
Step 1 of 1: formyltetrahydrofolate deformylase (EC 3.5.1.10). Genes: purU (EUU25_02275, A0A6I6L692), purU (EUU25_08675, A0A6I6L9B7)
  (6R)-10-formyltetrahydrofolate + H2O = (6S)-5,6,7,8-tetrahydrofolate + formate + H(+) [RHEA:19833]
